Amino acid metabolism > biosynthesis > aspartate family > aspartate-derived amino acids > isoleucine
Musa acuminata, MapMan bin assignment (PLAZA 5.0)

Identifier: 4.1.2.2.8
Parent bin: Amino acid metabolism > biosynthesis > aspartate family > aspartate-derived amino acids
Child terms with annotated genes: Amino acid metabolism > biosynthesis > aspartate family > aspartate-derived amino acids > isoleucine > threonine reactive imine intermediate deaminase (RidA) (2); Amino acid metabolism > biosynthesis > aspartate family > aspartate-derived amino acids > isoleucine > methionine gamma-lyase (2); Amino acid metabolism > biosynthesis > aspartate family > aspartate-derived amino acids > isoleucine > acetolactate synthase complex (4); Amino acid metabolism > biosynthesis > aspartate family > aspartate-derived amino acids > isoleucine > ketol-acid reductoisomerase (3); Amino acid metabolism > biosynthesis > aspartate family > aspartate-derived amino acids > isoleucine > dihydroxy-acid dehydratase (1); Amino acid metabolism > biosynthesis > aspartate family > aspartate-derived amino acids > isoleucine > valine/leucine/isoleucine aminotransferase (4)

Amino acid metabolism > biosynthesis > aspartate family > aspartate-derived amino acids > isoleucine > threonine reactive imine intermediate deaminase (RidA) (2):
Ma06_g31150, Ma09_g25470

Amino acid metabolism > biosynthesis > aspartate family > aspartate-derived amino acids > isoleucine > methionine gamma-lyase (2):
Ma08_g11540, Ma11_g03350

Amino acid metabolism > biosynthesis > aspartate family > aspartate-derived amino acids > isoleucine > acetolactate synthase complex (4):
Ma06_g14010, Ma06_g18100, Ma06_g30380, Ma10_g11980

Amino acid metabolism > biosynthesis > aspartate family > aspartate-derived amino acids > isoleucine > ketol-acid reductoisomerase (3):
Ma06_g24910, Ma07_g25890, Ma03_g33290

Amino acid metabolism > biosynthesis > aspartate family > aspartate-derived amino acids > isoleucine > dihydroxy-acid dehydratase (1):
Ma04_g05510

Amino acid metabolism > biosynthesis > aspartate family > aspartate-derived amino acids > isoleucine > valine/leucine/isoleucine aminotransferase (4):
Ma03_g16060, Ma03_g16070, Ma08_g04930, Ma08_g27230
